Organism: Homo sapiens
Evidence: text mining, prediction, high-throughput screens or automatic expansion of pathway diagrams; not curated as such by hand

Text-mined or predicted regulation:
1. Transcription factors without a cited paper, each regulates transcription of [this gene product]: CEBPA [HOCOMOCO, PAZAR, DoRothEA confidence C]; CTCF, E2F4, EGR1, ESR1, ETS1, FOS, FOXA1, MITF, STAT1, TFAP2C [PAZAR, DoRothEA confidence D]; E2F1 [RegNetwork, TRED, DoRothEA confidence D]; GATA3 [ARACNe-GTEx, PAZAR, DoRothEA confidence D]

Target: PBX4
Identifier: Q9BYU1
Protein name: Pre-B-cell leukemia transcription factor 4